Organism: Candidatus Hoaglandella endobia, genome GCF_900044015.1 (Gammaproteobacteria); 2 of 12 orthologous groups of one pathway present.

- RibE, 6,7-dimethyl-8-ribityllumazine synthase (COG0054; EC 2.5.1.78): A4A70_RS00635 (WP_067567522.1, 156 aa)
  (2S)-2-hydroxy-3-oxobutyl phosphate + 5-amino-6-(D-ribitylamino)uracil = 6,7-dimethyl-8-(1-D-ribityl)lumazine + phosphate + 2 H2O + H(+)
- RibC, Riboflavin synthase (COG0307; EC 2.5.1.9): A4A70_RS01160 (WP_067567718.1, 202 aa)
  2 6,7-dimethyl-8-(1-D-ribityl)lumazine + H(+) = 5-amino-6-(D-ribitylamino)uracil + riboflavin
Not found in this genome: ribA (COG0807), gch3 (COG2429), ArfB (COG1402), RibD1 (COG0117), RibD2 (COG1985), RibB (COG0108), RibCA (COG1731), RifK (COG1339), RibF1 (COG0196), RibL (COG0615)

Pathway or system: Riboflavin/FAD biosynthesis.
